2730922.3 (emmamglass/ProbioticsAndWomensHealth): Cyanoamino acid metabolism
Organism: Acinetobacter geminorum
4 reactions and 3 genes.
The model file names no subsystems; reactions are grouped by the subsystem or pathway that their identifiers have in BiGG, VMH, KEGG or MetaCyc, so a group may be only a fragment of its pathway.
Identifiers like abaz:P795_13210 are KEGG genes, often of other species, which seem to stand in for this genome's matching genes.

1. (5-Glutamyl)-peptide:amino-acid 5-glutamyltransferase, EC 2.3.2.2
   L-3-Cyanoalanine + L-Glutamate <-> gamma-Glutamyl-beta-cyanoalanine + H2O  (cytosol)
   Genes: abaz:P795_13210

2. alpha-Aminopropiononitrile aminohydrolase, EC 3.5.5.1
   alpha-Aminopropiononitrile + 2 H2O + H+ <-> NH3 + D-Alanine  (cytosol)
   Genes: gag:Glaag_4118

3. gamma-Amino-gamma-cyanobutanoate aminohydrolase, EC 3.5.5.1
   4-Amino-4-cyanobutanoic acid + 2 H2O <-> NH3 + D-Glutamate  (cytosol)
   Genes: gag:Glaag_4118

4. Formamidase, EC 3.5.1.49
   H2O + Formamide -> NH3 + Formate  (cytosol)
   Genes: reh:H16_B0476

Genes: abaz:P795_13210, gag:Glaag_4118, reh:H16_B0476